Thiamine diphosphate biosynthesis in Halomonas icarae

Class: Cofactor biosynthesis. Proteins placed by automatic annotation (unreviewed entries).

Sub-pathway: 4-methyl-5-(2-phosphoethyl)-thiazole from 5-(2-hydroxyethyl)-4-methylthiazole
Step 1 of 1: hydroxyethylthiazole kinase (EC 2.7.1.50). Genes: thiM (GRB80_06305, A0A7X5AKL1)
  5-(2-hydroxyethyl)-4-methylthiazole + ATP = 4-methyl-5-(2-phosphooxyethyl)-thiazole + ADP + H(+) [RHEA:24212]

Sub-pathway: thiamine phosphate from 4-amino-2-methyl-5-diphosphomethylpyrimidine and 4-methyl-5-(2-phosphoethyl)-thiazole
Step 1 of 1: thiamine phosphate synthase (EC 2.5.1.3). Genes: thiE (GRB80_06300, A0A7X5AL74)
  2-(2-carboxy-4-methylthiazol-5-yl)ethyl phosphate + 4-amino-2-methyl-5-(diphosphooxymethyl)pyrimidine + 2 H(+) = thiamine phosphate + CO2 + diphosphate [RHEA:47848]
  2-[(2R,5Z)-2-carboxy-4-methylthiazol-5(2H)-ylidene]ethyl phosphate + 4-amino-2-methyl-5-(diphosphooxymethyl)pyrimidine + 2 H(+) = thiamine phosphate + CO2 + diphosphate [RHEA:47844]
  4-methyl-5-(2-phosphooxyethyl)-thiazole + 4-amino-2-methyl-5-(diphosphooxymethyl)pyrimidine + H(+) = thiamine phosphate + diphosphate [RHEA:22328]

Sub-pathway: thiamine diphosphate from thiamine phosphate
Step 1 of 1: thiamine-phosphate kinase (EC 2.7.4.16). Genes: thiL (GRB80_09120, A0A7X5AMT3)
  thiamine phosphate + ATP = thiamine diphosphate + ADP [RHEA:15913]

Not placed at a step:
Member: D-amino-acid oxidase (EC 1.4.3.3). Genes: thiO (GRB80_04065, A0A7X4VXJ7)
  a D-alpha-amino acid + O2 + H2O = a 2-oxocarboxylate + H2O2 + NH4(+) [RHEA:21816]
Member: tRNA uracil 4-sulfurtransferase (EC 2.8.1.4). Genes: thiI (GRB80_04160, A0A7X5AKV6)
  [ThiI sulfur-carrier protein]-S-sulfanyl-L-cysteine + a uridine in tRNA + 2 reduced [2Fe-2S]-[ferredoxin] + ATP + H(+) = [ThiI sulfur-carrier protein]-L-cysteine + a 4-thiouridine in tRNA + 2 oxidized [2Fe-2S]-[ferredoxin] + AMP + diphosphate [RHEA:24176]
  [ThiS sulfur-carrier protein]-C-terminal Gly-Gly-AMP + S-sulfanyl-L-cysteinyl-[cysteine desulfurase] + AH2 = [ThiS sulfur-carrier protein]-C-terminal-Gly-aminoethanethioate + L-cysteinyl-[cysteine desulfurase] + A + AMP + 2 H(+) [RHEA:43340]
Member: phosphomethylpyrimidine synthase (EC 4.1.99.17). Genes: thiC (GRB80_00100, A0A7X5AK36)
  5-amino-1-(5-phospho-beta-D-ribosyl)imidazole + S-adenosyl-L-methionine = 4-amino-2-methyl-5-(phosphooxymethyl)pyrimidine + CO + 5'-deoxyadenosine + formate + L-methionine + 3 H(+) [RHEA:24840]
Member: thiazole synthase (EC 2.8.1.10). Genes: thiG (GRB80_04055, A0A7X4VXC5)
  [ThiS sulfur-carrier protein]-C-terminal-Gly-aminoethanethioate + 2-iminoacetate + 1-deoxy-D-xylulose 5-phosphate = [ThiS sulfur-carrier protein]-C-terminal Gly-Gly + 2-[(2R,5Z)-2-carboxy-4-methylthiazol-5(2H)-ylidene]ethyl phosphate + 2 H2O + H(+) [RHEA:26297]
Member: aminopyrimidine aminohydrolase (EC 3.5.99.2). Genes: tenA (GRB80_00105, A0A7X5AJG2)
  4-amino-5-aminomethyl-2-methylpyrimidine + H2O = 4-amino-5-hydroxymethyl-2-methylpyrimidine + NH4(+) [RHEA:31799]
  thiamine + H2O = 5-(2-hydroxyethyl)-4-methylthiazole + 4-amino-5-hydroxymethyl-2-methylpyrimidine + H(+) [RHEA:17509]
Other members. Genes: thiD (GRB80_11130, A0A7X4VZW8), GRB80_11650 (A0A7X5ALJ9)
